RNA processing > RNA splicing > spliceosome assembly/disassembly > RNA helicase activities > Sub2 RNA helicase
Chondrus crispus, MapMan bin assignment (Mercator4 X4, Ensembl Plants 39)

Identifier: 16.4.7.1.1
Parent bin: RNA processing > RNA splicing > spliceosome assembly/disassembly > RNA helicase activities

Genes assigned to this bin (1):
- CHC_T00010060001 (Putative ATP-dependent RNA helicase, Uap56)
